# Redox homeostasis > thiol-based redox regulation > peroxiredoxin activities > typical 2-Cys peroxiredoxin (2-CysPrx)

Organism: Durio zibethinus
Source: MapMan bin assignment (PLAZA 5.0)

Genes assigned to this bin (3):
- Duzib093G1492
- Duzib106G1688
- Duzib128G1070

Identifier: 10.4.2.1
Parent bin: Redox homeostasis > thiol-based redox regulation > peroxiredoxin activities
